Organism: Utricularia gibba
Source: MapMan bin assignment (PLAZA 5.0)

Genes assigned to this bin (1):
- unitig_8.g4749

MapMan bin: Carbohydrate metabolism > plastidial glycolysis > phosphoglycerate kinase
Identifier: 3.12.5
Parent bin: Carbohydrate metabolism > plastidial glycolysis
